Pyridoxine 5'-phosphate biosynthesis in Hallella mizrahii

Class: Cofactor biosynthesis. Proteins placed by automatic annotation (unreviewed entries).

Sub-pathway: pyridoxine 5'-phosphate from D-erythrose 4-phosphate
Step 3 of 5: phosphoserine transaminase (EC 2.6.1.52). Genes: serC (FYJ73_09875, A0A7K0KGC7)
  4-(phosphooxy)-L-threonine + 2-oxoglutarate = (R)-3-hydroxy-2-oxo-4-phosphooxybutanoate + L-glutamate [RHEA:16573]
  O-phospho-L-serine + 2-oxoglutarate = 3-phosphooxypyruvate + L-glutamate [RHEA:14329]
